One subsystem of EMBL GEMs Chryseobacterium hispalense DSM 25574, a genome-scale metabolic model of Chryseobacterium hispalense DSM 25574: 7 reactions and 7 genes.
The model file names no subsystems; reactions are grouped by the subsystem or pathway that their identifiers have in BiGG, VMH, KEGG or MetaCyc, so a group may be only a fragment of its pathway.

1. Acetyl CoA C acyltransferase  decanoyl CoA, EC 2.3.1.16
   Acetyl-CoA + Decanoyl CoA <=> 3-Oxododecanoyl-CoA + CoA  (cytosol)
   Genes: WP_029293176.1

2. Acetyl CoA C acyltransferase  dodecanoyl CoA
   Acetyl-CoA + Dodecanoyl CoA n C120CoA <=> 3-Oxotetradecanoyl-CoA + CoA  (cytosol)
   Genes: WP_029293176.1

3. Acyl CoA dehydrogenase  2 methylbutnoyl CoA, EC 1.3.99.2
   O2 + 2 2-Methylbutanoyl-CoA => 2 H2O + 2 Trans-2-Methylbut-2-enoyl-CoA  (cytosol)
   Genes: WP_029293174.1 or WP_029293303.1

4. Acyl CoA dehydrogenase  decanoyl CoA, EC 1.1.1, 1.3.99.3
   NAD+ + Decanoyl CoA <=> Trans-Dec-2-enoyl-CoA + H+ + NADH  (cytosol)
   Genes: WP_029294420.1

5. Acyl CoA dehydrogenase  dodecanoyl CoA
   NAD+ + Dodecanoyl CoA n C120CoA <=> H+ + NADH + Trans Dodec 2 enoyl CoA  (cytosol)
   Genes: WP_029294420.1

6. 3 hydroxyacyl CoA dehydrogenase
   NAD+ + 3-Hydroxy-2-methylpropanoate => H+ + NADH + S Methylmalonate semialdehyde  (cytosol)
   Genes: WP_029293178.1

7. B-ketoacyl synthetase (n-C14:0), EC 2.3.1.41
   Acetyl-CoA + 17 H+ + 6 Malonyl-CoA + 12 NADPH => 6 CO2 + 7 CoA + 5 H2O + 12 NADP+ + Tetradecanoate (n-C14:0)  (cytosol)
   Genes: WP_029296914.1 and WP_029298115.1

Subsystem: Lipids